Organism: Nocardioides immobilis. Proteins placed by automatic annotation (unreviewed entries).

Sub-pathway: L-alanine and anthranilate from L-kynurenine
Step 1 of 1: kynureninase (EC 3.7.1.3). Genes: D0Z08_21275 (A0A417XXK7)
  L-kynurenine + H2O = anthranilate + L-alanine + H(+) [RHEA:16813]
  3-hydroxy-L-kynurenine + H2O = 3-hydroxyanthranilate + L-alanine + H(+) [RHEA:25143]

Pathway: L-kynurenine degradation (amino-acid degradation) in Nocardioides immobilis.
